Pathway: Pentose phosphate pathway - Lysinibacillus irui
KEGG pathway liu00030
Organism: Lysinibacillus irui (Prokaryotes > Bacteria > Bacilli > Lysinibacillus)
Genes are placed on KEGG's reference pathway by orthology. The organism may not use every step.
Only part of this genome's gene assignments is listed here.
Class: Metabolism > Carbohydrate metabolism

Pentose phosphate pathway, non-oxidative phase, fructose-6P => ribose-5P (module M00007, complete in this genome):
(1) D-Fructose 6-phosphate + D-Glyceraldehyde 3-phosphate <=> D-Erythrose 4-phosphate + D-Xylulose 5-phosphate (R01067, EC 2.2.1.1). Catalysed by transketolase: tkt (OU989_05740).
(2) D-Erythrose 4-phosphate + D-Fructose 6-phosphate <=> Sedoheptulose 7-phosphate + D-Glyceraldehyde 3-phosphate. Sedoheptulose 7-phosphate + D-Glyceraldehyde 3-phosphate <=> D-Erythrose 4-phosphate + D-Fructose 6-phosphate (R08575, EC 2.2.1.2). Catalysed by transaldolase: fsa (OU989_02480).
(3) Sedoheptulose 7-phosphate + D-Glyceraldehyde 3-phosphate <=> D-Ribose 5-phosphate + D-Xylulose 5-phosphate (R01641, EC 2.2.1.1). Catalysed by transketolase: tkt.
(4) D-Xylulose 5-phosphate <=> D-Ribulose 5-phosphate. D-Ribulose 5-phosphate <=> D-Xylulose 5-phosphate (R01529, EC 5.1.3.1). Catalysed by ribulose-phosphate 3-epimerase: rpe (OU989_04465).
(5) D-Ribulose 5-phosphate <=> D-Ribose 5-phosphate. D-Ribose 5-phosphate <=> D-Ribulose 5-phosphate (R01056, EC 5.3.1.6). Catalysed by ribose 5-phosphate isomerase B: rpiB (OU989_02570).

Pentose phosphate pathway (Pentose phosphate cycle) (module M00004, partly present):
(1) beta-D-Glucose 6-phosphate => D-Glucono-1,5-lactone 6-phosphate. Reaction R02736 or R10907.
(2) D-Glucono-1,5-lactone 6-phosphate => 6-Phospho-D-gluconate. Reaction R02035.
(3) 6-Phospho-D-gluconate => D-Ribulose 5-phosphate. 6-Phospho-D-gluconate + NADP+ <=> D-Ribulose 5-phosphate + CO2 + NADPH + H+ (R01528, EC 1.1.1.44). Catalysed by 6-phosphogluconate dehydrogenase: gnd (OU989_22170). Alternatively: 6-Phospho-D-gluconate + NAD+ <=> D-Ribulose 5-phosphate + CO2 + NADH + H+ (R10221, EC 1.1.1.343). Catalysed by 6-phosphogluconate dehydrogenase: gnd.
(4) D-Ribulose 5-phosphate <=> D-Xylulose 5-phosphate. Reaction R01529 (rpe), as in step 4 of module M00007.
(5) From the product of step 3: D-Ribulose 5-phosphate <=> D-Ribose 5-phosphate. Reaction R01056 (rpiB), as in step 5 of module M00007.
(6) D-Ribose 5-phosphate + D-Xylulose 5-phosphate <=> Sedoheptulose 7-phosphate + D-Glyceraldehyde 3-phosphate. Reaction R01641 (tkt), as in step 3 of module M00007.
(7) Sedoheptulose 7-phosphate + D-Glyceraldehyde 3-phosphate <=> D-Erythrose 4-phosphate + D-Fructose 6-phosphate. Reaction R08575 (fsa), as in step 2 of module M00007.
(8) D-Erythrose 4-phosphate + D-Xylulose 5-phosphate <=> D-Fructose 6-phosphate + D-Glyceraldehyde 3-phosphate. Reaction R01067 (tkt), as in step 1 of module M00007.
(9) D-Fructose 6-phosphate <=> alpha-D-Glucose 6-phosphate. alpha-D-Glucose 6-phosphate <=> D-Fructose 6-phosphate (R13199, EC 5.3.1.9). Catalysed by glucose-6-phosphate isomerase: OU989_03060.
(10) alpha-D-Glucose 6-phosphate <=> beta-D-Glucose 6-phosphate (R02739, EC 5.3.1.9). Catalysed by glucose-6-phosphate isomerase: OU989_03060.

Formaldehyde assimilation, ribulose monophosphate pathway (module M00345, partly present):
(1) D-Ribulose 5-phosphate + Formaldehyde <=> D-arabino-Hex-3-ulose 6-phosphate. Reaction R05338.
(2) D-arabino-Hex-3-ulose 6-phosphate <=> D-Fructose 6-phosphate. Reaction R05339.
(3) D-Fructose 6-phosphate => D-Fructose 1,6-bisphosphate. ATP + D-Fructose 6-phosphate <=> ADP + D-Fructose 1,6-bisphosphate (R00756, EC 2.7.1.11). Catalysed by 6-phosphofructokinase 1: pfkA (OU989_16420).
(4) D-Fructose 1,6-bisphosphate <=> D-Glyceraldehyde 3-phosphate. D-Fructose 1,6-bisphosphate <=> Glycerone phosphate + D-Glyceraldehyde 3-phosphate (R01068, EC 4.1.2.13). Catalysed by fructose-bisphosphate aldolase, class II: OU989_02475.

Further reactions:
  2-Dehydro-3-deoxy-6-phospho-D-gluconate <=> D-Glyceraldehyde 3-phosphate + Pyruvate (R05605, EC 4.1.2.14). Catalysed by 2-dehydro-3-deoxyphosphogluconate aldolase / (4S)-4-hydroxy-2-oxoglutarate aldolase: OU989_21265.
  D-Ribose 5-phosphate <=> 5-Phospho-alpha-D-ribose 1-diphosphate. ATP + D-Ribose 5-phosphate <=> AMP + 5-Phospho-alpha-D-ribose 1-diphosphate (R01049, EC 2.7.6.1). Catalysed by ribose-phosphate pyrophosphokinase: OU989_00375.
  2-Dehydro-3-deoxy-D-gluconate => 2-Dehydro-3-deoxy-6-phospho-D-gluconate. ATP + 2-Dehydro-3-deoxy-D-gluconate <=> ADP + 2-Dehydro-3-deoxy-6-phospho-D-gluconate (R01541, EC 2.7.1.45). Catalysed by 2-dehydro-3-deoxygluconokinase: OU989_21270.
  D-Fructose 1,6-bisphosphate => D-Fructose 6-phosphate. D-Fructose 1,6-bisphosphate + H2O <=> D-Fructose 6-phosphate + Orthophosphate (R00762, EC 3.1.3.11). Catalysed by fructose-1,6-bisphosphatase II: glpX (OU989_02490).
  alpha-D-Glucose 6-phosphate <=> beta-D-Fructose 6-phosphate (R02740, EC 5.3.1.9). Catalysed by glucose-6-phosphate isomerase: OU989_03060.
  D-Gluconic acid => 6-Phospho-D-gluconate. ATP + D-Gluconic acid <=> ADP + 6-Phospho-D-gluconate (R01737, EC 2.7.1.12). Catalysed by gluconokinase: gntK (OU989_22160).
  D-Gluconic acid => 2-Keto-D-gluconic acid. D-Gluconic acid + FAD <=> 2-Keto-D-gluconic acid + FADH2 (R01741, EC 1.1.99.3). Catalysed by gluconate 2-dehydrogenase alpha chain: OU989_00855; gluconate 2-dehydrogenase gamma chain: OU989_00860.
  D-Ribose <=> D-Ribose 5-phosphate. ATP + D-Ribose <=> ADP + D-Ribose 5-phosphate (R01051, EC 2.7.1.15). Catalysed by ribokinase: rbsK (OU989_13220).
  alpha-D-Ribose 1-phosphate <=> D-Ribose 5-phosphate (R01057, EC 5.4.2.2, 5.4.2.7). Catalysed by phosphoglucomutase: OU989_03065; phosphopentomutase: deoB (OU989_05840).
  beta-D-Glucose <=> D-Glucono-1,5-lactone. beta-D-Glucose + NAD+ <=> D-Glucono-1,5-lactone + NADH + H+ (R01520, EC 1.1.1.47). Catalysed by glucose 1-dehydrogenase: gdh (OU989_09675).
  beta-D-Glucose <=> D-Glucono-1,5-lactone. beta-D-Glucose + NADP+ <=> D-Glucono-1,5-lactone + NADPH + H+ (R01521, EC 1.1.1.47). Catalysed by glucose 1-dehydrogenase: gdh.
  2-Deoxy-D-ribose 1-phosphate <=> 2-Deoxy-D-ribose 5-phosphate (R02749, EC 5.4.2.7). Catalysed by phosphopentomutase: deoB.
  2-Deoxy-D-ribose 5-phosphate <=> D-Glyceraldehyde 3-phosphate. 2-Deoxy-D-ribose 5-phosphate <=> D-Glyceraldehyde 3-phosphate + Acetaldehyde (R01066, EC 4.1.2.4). Catalysed by deoxyribose-phosphate aldolase: deoC (OU989_14995).
  Deoxyribose <=> 2-Deoxy-D-ribose 5-phosphate. 2-Deoxy-D-ribose 5-phosphate + ADP <=> Deoxyribose + ATP (R02750, EC 2.7.1.15). Catalysed by ribokinase: rbsK.

Modules complete in this genome:
  PRPP biosynthesis, ribose-5P => PRPP (M00005)
  Pentose phosphate pathway, non-oxidative phase, fructose-6P => ribose-5P (M00007)
